MapMan bin: Coenzyme metabolism > biotin biosynthesis > biotin synthase
Species: Oryza sativa ssp. japonica
Database: MapMan bin assignment (PLAZA 5.0)
Identifier: 7.6.3
Parent bin: Coenzyme metabolism > biotin biosynthesis

Genes assigned to this bin (1):
- LOC4346185 (biotin synthase, mitochondrial)
